Coenzyme A biosynthesis in Caballeronia mineralivorans PML1(12)

Class: Cofactor biosynthesis. Proteins placed by automatic annotation (unreviewed entries).

Sub-pathway: CoA from (R)-pantothenate
Step 1 of 5: pantothenate kinase (EC 2.7.1.33). Genes: coaX (EOS_28440, A0A0J1CQK7)
  (R)-pantothenate + ATP = (R)-4'-phosphopantothenate + ADP + H(+) [RHEA:16373]
Step 3 of 5: phosphopantothenoylcysteine decarboxylase (EC 4.1.1.36); phosphopantothenate--cysteine ligase (CTP) (EC 6.3.2.5). Genes: coaBC (EOS_30480, A0A0J1FRR5)
  N-[(R)-4-phosphopantothenoyl]-L-cysteine + H(+) = (R)-4'-phosphopantetheine + CO2 [RHEA:16793]
  (R)-4'-phosphopantothenate + L-cysteine + CTP = N-[(R)-4-phosphopantothenoyl]-L-cysteine + CMP + diphosphate + H(+) [RHEA:19397]
Step 4 of 5: pantetheine-phosphate adenylyltransferase (EC 2.7.7.3). Genes: coaD (EOS_28785, A0A0J1CPZ2)
  (R)-4'-phosphopantetheine + ATP + H(+) = 3'-dephospho-CoA + diphosphate [RHEA:19801]
Step 5 of 5: dephospho-CoA kinase (EC 2.7.1.24). Genes: coaE (EOS_03840, A0A0J1D487)
  3'-dephospho-CoA + ATP = ADP + CoA + H(+) [RHEA:18245]
